Energy Metabolism in Mesorhizobium ciceri biovar biserrulae WSM1271
Subsystem of EMBL GEMs Mesorhizobium ciceri biovar biserrulae WSM1271, a genome-scale metabolic model of Mesorhizobium ciceri biovar biserrulae WSM1271. It holds 4 reactions and 5 genes.
The model file names no subsystems; reactions are grouped by the subsystem or pathway that their identifiers have in BiGG, VMH, KEGG or MetaCyc, so a group may be only a fragment of its pathway.

- FADH2 + 2 NAD+ + Ferredoxin (reduced form 4:2) <-> FAD + 2 NADH + Ferredoxin (oxidized form 4:2) in the cytosol. NAD:FAD oxidoreductase, encoded by YP_004144908.1 and YP_004144909.1.
- FADH2 + Ubiquinone -> FAD + Ubiquinol in the cytosol. Succinate dehydrogenase cytochrome b, encoded by YP_004139306.1.
- Ferrocytochrome c C42H53FeN8O6S2 + Ferricytochrome c <-> Ferricytochrome b + Ferrocytochrome C in the cytosol. Cytochrome b Cytochrome c electron transfer, encoded by YP_004142602.1.
- Menaquinol 8 [cytosol] + 2 Ferricytochrome b [cytosol] -> Menaquinone 8 [cytosol] + 2 H+ [periplasm] + 2 Ferrocytochrome c C42H53FeN8O6S2 [cytosol]. Cytochrome b Menaquinone oxidoreductase, encoded by YP_004143333.1.

Genes: YP_004142602.1, YP_004143333.1, YP_004144908.1, YP_004144909.1, YP_004139306.1